# Glyoxylate and dicarboxylate metabolism - Butyricimonas virosa
KEGG pathway bvir00630
Organism: Butyricimonas virosa (Prokaryotes > Bacteria > Bacteroidota > Butyricimonas)
Derived from the reference map by orthology, which does not show that the pathway is active here.
Class: Metabolism > Carbohydrate metabolism

Propanoyl-CoA metabolism, propanoyl-CoA => succinyl-CoA (module M00741, partly present)
1) Propanoyl-CoA => (S)-Methylmalonyl-CoA. Reaction R01859. No gene is listed for this step.
2) (S)-Methylmalonyl-CoA => (R)-Methylmalonyl-CoA. (R)-Methylmalonyl-CoA <=> (S)-Methylmalonyl-CoA (R02765, EC 5.1.99.1). Catalysed by methylmalonyl-CoA/ethylmalonyl-CoA epimerase: mce (I6J59_15075).
3) (R)-Methylmalonyl-CoA <=> Succinyl-CoA (R00833, EC 5.4.99.2). Catalysed by methylmalonyl-CoA mutase: scpA (I6J59_03585), mutA (I6J59_03590).

Further reactions
Acetyl-CoA => Acetoacetyl-CoA. 2 Acetyl-CoA <=> CoA + Acetoacetyl-CoA (R00238, EC 2.3.1.9). Catalysed by acetyl-CoA C-acetyltransferase: I6J59_05570.
(2S)-Ethylmalonyl-CoA <=> (2R)-Ethylmalonyl-CoA (R09979, EC 5.1.99.1). Catalysed by methylmalonyl-CoA/ethylmalonyl-CoA epimerase: mce.
2-Phosphoglycolate => Glycolate. 2-Phosphoglycolate + H2O <=> Glycolate + Orthophosphate (R01334, EC 3.1.3.18). Catalysed by phosphoglycolate phosphatase: I6J59_02750, I6J59_07485.
Hydrogen peroxide => Oxygen. 2 Hydrogen peroxide <=> Oxygen + 2 H2O (R00009, EC 1.11.1.6). Catalysed by catalase: I6J59_06310.
Glyoxylate + L-Glutamate => 2-Oxoglutarate + Glycine. Glycine + 2-Oxoglutarate <=> Glyoxylate + L-Glutamate (R00372, EC 2.6.1.-). Catalysed by 2-aminoadipate transaminase: I6J59_02615.
Glyoxylate => Glycine. L-Alanine + Glyoxylate <=> Pyruvate + Glycine (R00369, EC 2.6.1.-). Catalysed by 2-aminoadipate transaminase: I6J59_02615.
Glycine => L-Serine. 5,10-Methylenetetrahydrofolate + Glycine + H2O <=> Tetrahydrofolate + L-Serine (R00945, EC 2.1.2.1). Catalysed by glycine hydroxymethyltransferase: I6J59_10710.
Glycine => Ammonia. Glycine + Tetrahydrofolate + NAD+ <=> 5,10-Methylenetetrahydrofolate + Ammonia + CO2 + NADH + H+ (R01221, EC 1.4.1.27). Catalysed by glycine cleavage system P protein (glycine dehydrogenase): gcvP (I6J59_00020); dihydrolipoyl dehydrogenase: lpdA (I6J59_18310); glycine cleavage system T protein (aminomethyltransferase): gcvT (I6J59_17915); glycine cleavage system H protein: gcvH (I6J59_10130), I6J59_12910.
(S)-Malate <=> Oxaloacetate. (S)-Malate + NAD+ <=> Oxaloacetate + NADH + H+ (R00342, EC 1.1.1.37). Catalysed by malate dehydrogenase: mdh (I6J59_06805).
L-Glutamate => L-Glutamine. ATP + L-Glutamate + Ammonia <=> ADP + Orthophosphate + L-Glutamine (R00253, EC 6.3.1.2). Catalysed by glutamine synthetase: I6J59_10090, I6J59_18335.
D-Glycerate => 2-Phospho-D-glycerate. D-Glycerate + ATP <=> 2-Phospho-D-glycerate + ADP (R08572, EC 2.7.1.165). Catalysed by glycerate 2-kinase: I6J59_12200.

Compounds on the reference map, across all species
Oxygen; CO2; Ammonia; Pyruvate; Acetyl-CoA; L-Glutamate; 2-Oxoglutarate; Hydrogen peroxide; Acetate; Oxaloacetate; Glycine; Succinate; Glyoxylate; Formate; L-Glutamine; L-Serine; Succinyl-CoA; Propanoyl-CoA; Glycerone phosphate; Butanoyl-CoA; (S)-Malate; Citrate; Glycolate; Hydroxypyruvate; 3-Phospho-D-glycerate; Oxalate; D-Glycerate; Glycolaldehyde; Isocitrate; Oxalyl-CoA; Acetoacetyl-CoA; cis-Aconitate; meso-Tartaric acid; 2-Phospho-D-glycerate; (S)-Methylmalonyl-CoA; Formyl-CoA; Crotonoyl-CoA; Pentanoyl-CoA; (R,R)-Tartaric acid; Dihydroxyfumarate; 2-Phosphoglycolate; 4-Hydroxy-2-oxoglutarate; 2-Hydroxy-3-oxopropanoate; D-Ribulose 1,5-bisphosphate; (R)-Methylmalonyl-CoA; Ethylene glycol; Mesaconate; 3-Ethylmalate; 3-Oxalomalate; 3-Propylmalate; Formyl phosphate; 2-Hydroxy-3-oxoadipate; 2-Hydroxy-3-oxosuccinate; trans-2,3-Epoxysuccinate; (R)-3-Hydroxybutanoyl-CoA; L-threo-3-Methylaspartate; L-Malyl-CoA; L-erythro-3-Methylmalyl-CoA; 2-Methylfumaryl-CoA; N-Formylderivatives; (2S)-Ethylmalonyl-CoA; (2S)-Methylsuccinyl-CoA; (2R)-Ethylmalonyl-CoA; D-Ribulose 1-phosphate

Modules complete in this genome
Glycine cleavage system (M00621)

Related pathways
Glycolysis / Gluconeogenesis; Citrate cycle (TCA cycle); Pentose phosphate pathway; Ascorbate and aldarate metabolism; Fatty acid degradation; Purine metabolism; Alanine, aspartate and glutamate metabolism; Glycine, serine and threonine metabolism; Pyruvate metabolism; Carbon fixation by Calvin cycle; Vitamin B6 metabolism; Nitrogen metabolism
